Biosynthesis of protectins

Organism: Gallus gallus
Source: Reactome R-GGA-9018681; GO: long-chain fatty acid biosynthetic process (GO:0042759)

Inferred computationally, by protein orthology, from the curated human pathway; names of forms and residue numbers follow that pathway's proteins.

Parent pathway: Biosynthesis of DHA-derived SPMs

References, PMID: 26545300, 25139562, 25359497, 28694914, 24262603

Steps (the source gives no order):

Step 1. LTA4H:Zn2+ hydrolyses 16S,17S-epoxy-DHA to (N)PD1
Inputs: H2O + 16S,17S-epoxy-DHA
Outputs: (N)PD1
Compartment: cytosol
Catalysed by: LTA4H:Zn2+, epoxide hydrolase activity (EC 3.3.2.10)
Where:
  16S,17S-epoxy-DHA = (16S,17S)-epoxy-(4Z,7Z,10Z,12E,14E,19Z)-docosahexaenoate
  (N)PD1 = protectin D1(1-)
  LTA4H:Zn2+ = complex of LTA4H, Zn2+
References, PMID: 2995393, 16424216, 12590139

Step 2. LTA4H:Zn2+ hydrolyses 17R(16)-epoxy-DHA to AT-(N)PD1
Inputs: 17R(16)-epoxy-DHA + H2O
Outputs: AT-(N)PD1
Compartment: cytosol
Catalysed by: LTA4H:Zn2+, epoxide hydrolase activity (EC 3.3.2.10)
Where:
  17R(16)-epoxy-DHA = 17R,(16)-epoxy-(4Z,7Z,10Z,13Z,19Z)-docosahexa-4,7,10,13,15,19-enoate
  AT-(N)PD1 = aspirin-triggered protectin D1(1-)
References, PMID: 2995393, 21867913

Genes (1): LTA4H